UDP-α-D-glucuronate biosynthesis (from myo-inositol)

Organism: Zea mays P39
Source: MaizeGDB_E2P2_P39 E2P2 pathway table (computationally predicted pathway/genome database)

Reactions in order:
1. dioxygen + myo-inositol => aldehydo-D-glucuronate + H+ + H2O (EC 1.13.99.1; MYO-INOSITOL-OXYGENASE-RXN)
   enzyme: inositol oxygenase, encoded by Zm00040ab408700
2. D-glucopyranuronate + ATP => α-D-glucuronate 1-phosphate + ADP + H+ (EC 2.7.1.43; GLUCURONOKINASE-RXN)
   enzyme: glucuronokinase, encoded by Zm00040ab027150
3. H+ + α-D-glucuronate 1-phosphate + UTP <=> UDP-α-D-glucuronate + diphosphate (EC 2.7.7.44; 2.7.7.44-RXN)
   enzyme: glucuronate-1-phosphate uridylyltransferase, encoded by Zm00040ab241790, Zm00040ab290460

Genes (4): Zm00040ab408700, Zm00040ab027150, Zm00040ab241790, Zm00040ab290460

Identifier: PWY-4841
Synonyms: UDP-D-GlcA biosynthesis; UDP-D-glucuronic acid biosynthesis; inositol oxidation pathway
Pathway class: Cyclitol Degradation; UDP-sugar Biosynthesis
Linked pathways: UDP-α-D-glucuronate -> UDP-α-D-galacturonate biosynthesis I (from UDP-D-glucuronate) -> UDP-α-D-xylose biosynthesis
Evidence in the reference record: experimental
References: PMID 14976233, 15660207, 11554483, 5570433

Summary (from the reference record of this pathway):
General Background In plants, a large amount of the cell-wall biomass is derived from the precursor UDP-glucuronate (UDP-GlcA) through the complex interconversion of nucleotide sugars (for review see [PMID 15134748]). UDP-GlcA is converted to a number of other sugars including UDP-galacturonate, UDP-xylose and UDP-arabinose. UDP-GlcA is synthesized in plants via two independent routes. The more predominant route involves the direct oxidation of UDP-glucose by UDP-glucose dehydrogenase (see UDP-α-D-glucose + H2O + 2 NAD+ => UDP-α-D-glucuronate + 2 NADH + 3 H+). A second pathway (this pathway) however has been described in plants and relies on the oxygenation of myo-inositol. Free myo-inositol is synthesized from glucose-6-phosphate, phytate or acquired from exogenous sources. Key Notes on the Enzymes: Within the inositol oxygenase pathway, myo-inositol is converted into free GlcA by myo-inositol oxygenase (MIOX, EC 1.13.99.1). This enzyme is a key committing step in the pathway as it catalyzes the thermodynamically irreversible oxygenative cleavage of myo-inositol to GlcA. The second step of the pathway involves the conversion of GlcA into GlcA 1-phosphate. This reaction is catalyzed by a glucuronokinase in the presence of ATP and Mg2+. This catalytic activity has been reported in several plants (for example, Zea mays, Nicotiana tabacum, and Glycine max ). It was first characterized in more detail only in Phaseolus aureus and Lilium longifolium [PMID 192151, 13661996], but work on the latter enzyme eventually allowed for the identification of a full-length functional glucuronokinase in Arabidopsis thaliana [PMID 19951951]. The last step of the pathway is catalyzed by enzymes with UDP-glucuronate pyrophosphate activity. One enzyme partially purified from barley seedlings was shown to catalyze the conversion of GlcA 1-phosphate into UDP-GlcA [PMID 5570433]. The study of this enzyme suggested that the production of UDP-GlcA from myo-inositol might be the predominant route in young barley seedlings. A second enzyme isolated from pea sprouts was also shown to catalyze this reaction. Interestingly, this enzyme was able to convert a wide range of monosaccharides 1-phosphate to their activated UDP-sugar form. This enzyme was postulated to be involved in the formation of UDP-sugars at the end of salvage pathways in higher plants [PMID 15326166].
